One subsystem of 78355.7 (emmamglass/ProbioticsAndWomensHealth), a genome-scale metabolic model of Streptomyces somaliensis: 19 reactions and 13 genes.
The model file names no subsystems; reactions are grouped by the subsystem or pathway that their identifiers have in BiGG, VMH, KEGG or MetaCyc, so a group may be only a fragment of its pathway.
Identifiers like actw:F7P10_31240 are KEGG genes, often of other species, which seem to stand in for this genome's matching genes.

1. 3-ketoacyl-CoA thiolase, EC 2.3.1.16
   3-Oxododecanoyl-CoA + CoA ⇌ Decanoyl-CoA + Acetyl-CoA  (cytosol)
   Genes: actw:F7P10_31240 or slc:SL103_26170 or srn:A4G23_04639 or slk:SLUN_25810

2. Acetyl-Coa C-Acyltransferase, Putative / 3-Ketoacyl-Coa Thiolase, Putative, EC 2.3.1.16, 2.3.1.9
   Acetyl-CoA + Butyryl-CoA ⇌ 3-Oxohexanoyl-CoA + CoA  (cytosol)
   Genes: actw:F7P10_31240 or slc:SL103_26170 or srn:A4G23_04639 or slk:SLUN_25810 or srn:A4G23_02103 or srn:A4G23_05009 or tcu:Tcur_1472

3. 3-Hydroxyacyl-Coa Dehydrogenase (C6:0), EC 1.1.1.211, 1.1.1.35
   NADH + H+ + 3-Oxohexanoyl-CoA ⇌ (S)-Hydroxyhexanoyl-CoA + NAD  (cytosol)
   Genes: cbw:RR42_s3042 or wch:wcw_1274 or srn:A4G23_05010

4. Enoyl-Coa Hydratase (C6:0), EC 4.2.1.-, 4.2.1.17, 4.2.1.74
   (S)-Hydroxyhexanoyl-CoA ⇌ H2O + (2E)-Hexenoyl-CoA  (cytosol)
   Genes: wch:wcw_1274 or srn:A4G23_05010 or srn:A4G23_02354 or dex:HWD60_13890 or cet:B8281_01265

5. 3-ketoacyl-CoA thiolase, EC 2.3.1.155, 2.3.1.16
   3-Oxopalmitoyl-CoA + CoA ⇌ Myristoyl-CoA + Acetyl-CoA  (cytosol)
   Genes: actw:F7P10_31240 or slc:SL103_26170 or srn:A4G23_04639 or slk:SLUN_25810

6. Acetyl-Coa C-Acyltransferase, Putative / 3-Ketoacyl-Coa Thiolase, Putative, EC 2.3.1.16
   Acetyl-CoA + Hexanoyl-CoA ⇌ 3-Oxooctanoyl-CoA + CoA  (cytosol)
   Genes: actw:F7P10_31240 or slc:SL103_26170 or srn:A4G23_04639 or slk:SLUN_25810

7. 3-Hydroxyacyl-Coa Dehydrogenase (C8:0), EC 1.1.1.211, 1.1.1.35
   NADH + H+ + 3-Oxooctanoyl-CoA ⇌ (S)-Hydroxyoctanoyl-CoA + NAD  (cytosol)
   Genes: cbw:RR42_s3042 or wch:wcw_1274 or srn:A4G23_05010

8. Enoyl-Coa Hydratase (C8:0), EC 4.2.1.17, 4.2.1.74
   (S)-Hydroxyoctanoyl-CoA ⇌ H2O + (2E)-Octenoyl-CoA  (cytosol)
   Genes: wch:wcw_1274 or srn:A4G23_05010 or srn:A4G23_02354 or dex:HWD60_13890 or cet:B8281_01265

9. 3-ketoacyl-CoA thiolase, EC 2.3.1.16
   3-Oxotetradecanoyl-CoA + CoA ⇌ Lauroyl-CoA + Acetyl-CoA  (cytosol)
   Genes: actw:F7P10_31240 or slc:SL103_26170 or srn:A4G23_04639 or slk:SLUN_25810

10. 3-ketoacyl-CoA thiolase, EC 2.3.1.16
   3-Oxodecanoyl-CoA + CoA ⇌ Octanoyl-CoA + Acetyl-CoA  (cytosol)
   Genes: actw:F7P10_31240 or slc:SL103_26170 or srn:A4G23_04639 or slk:SLUN_25810

11. 3-Hydroxyacyl-Coa Dehydrogenase (C16:0), EC 1.1.1.211, 1.1.1.35
   NADH + H+ + 3-Oxopalmitoyl-CoA ⇌ (S)-3-Hydroxyhexadecanoyl-CoA + NAD  (cytosol)
   Genes: cbw:RR42_s3042 or wch:wcw_1274 or srn:A4G23_05010

12. Enoyl-Coa Hydratase (C16:0), EC 4.2.1.17, 4.2.1.74
   (S)-3-Hydroxyhexadecanoyl-CoA ⇌ H2O + (2E)-Hexadecenoyl-CoA  (cytosol)
   Genes: wch:wcw_1274 or srn:A4G23_05010 or srn:A4G23_02354 or dex:HWD60_13890 or cet:B8281_01265

13. 3-Hydroxyacyl-Coa Dehydrogenase (C10:0), EC 1.1.1.211, 1.1.1.35
   NADH + H+ + 3-Oxodecanoyl-CoA ⇌ (S)-Hydroxydecanoyl-CoA + NAD  (cytosol)
   Genes: cbw:RR42_s3042

14. Enoyl-Coa Hydratase (C10:0), EC 4.2.1.17, 4.2.1.74
   (S)-Hydroxydecanoyl-CoA ⇌ H2O + (2E)-Decenoyl-CoA  (cytosol)
   Genes: wch:wcw_1274 or srn:A4G23_05010 or srn:A4G23_02354 or dex:HWD60_13890 or cet:B8281_01265

15. 3-Hydroxyacyl-Coa Dehydrogenase (C12:0), EC 1.1.1.211, 1.1.1.35
   NADH + H+ + 3-Oxododecanoyl-CoA ⇌ (S)-3-Hydroxydodecanoyl-CoA + NAD  (cytosol)
   Genes: cbw:RR42_s3042 or wch:wcw_1274 or srn:A4G23_05010

16. Enoyl-Coa Hydratase (C12:0), EC 4.2.1.17, 4.2.1.74
   (S)-3-Hydroxydodecanoyl-CoA ⇌ H2O + (2E)-Dodecenoyl-CoA  (cytosol)
   Genes: wch:wcw_1274 or srn:A4G23_05010 or srn:A4G23_02354 or dex:HWD60_13890 or cet:B8281_01265

17. 3-Hydroxyacyl-Coa Dehydrogenase (C14:0), EC 1.1.1.211, 1.1.1.35
   NADH + H+ + 3-Oxotetradecanoyl-CoA ⇌ (S)-3-Hydroxytetradecanoyl-CoA + NAD  (cytosol)
   Genes: cbw:RR42_s3042 or wch:wcw_1274 or srn:A4G23_05010

18. Enoyl-Coa Hydratase (C14:0), EC 4.2.1.17, 4.2.1.74
   (S)-3-Hydroxytetradecanoyl-CoA ⇌ H2O + (2E)-Tetradecenoyl-CoA  (cytosol)
   Genes: wch:wcw_1274 or srn:A4G23_05010 or srn:A4G23_02354 or dex:HWD60_13890 or cet:B8281_01265

19. (3S)-3-Hydroxyacyl-CoA hydro-lyase, EC 4.2.1.-, 4.2.1.134, 4.2.1.17
   (S)-3-Hydroxyacyl-CoA ⇌ H2O + trans-2-Enoyl-CoA  (cytosol)
   Genes: dex:HWD60_13890

Genes: actw:F7P10_31240, slc:SL103_26170, srn:A4G23_04639, slk:SLUN_25810, srn:A4G23_02103, srn:A4G23_05009, tcu:Tcur_1472, cbw:RR42_s3042, wch:wcw_1274, srn:A4G23_05010, srn:A4G23_02354, dex:HWD60_13890, cet:B8281_01265

Subsystem: Fatty acid elongation